Organism: Nocardia coubleae. Proteins placed by automatic annotation (unreviewed entries).

Sub-pathway: L-tryptophan from chorismate
Step 1 of 5: anthranilate synthase (EC 4.1.3.27). Genes: trpE (HGA10_27605, A0A846WEF3)
  chorismate + L-glutamine = anthranilate + pyruvate + L-glutamate + H(+) [RHEA:21732]
Step 2 of 5: anthranilate phosphoribosyltransferase (EC 2.4.2.18). Genes: trpD (HGA10_26610, A0A846WBL1)
  N-(5-phospho-beta-D-ribosyl)anthranilate + diphosphate = 5-phospho-alpha-D-ribose 1-diphosphate + anthranilate [RHEA:11768]
Step 3 of 5: phosphoribosylanthranilate isomerase (EC 5.3.1.24). Genes: trpF (HGA10_27210, A0A846WBW8), trpF (HGA10_26620, A0A846WE05)
  N-(5-phospho-beta-D-ribosyl)anthranilate = 1-(2-carboxyphenylamino)-1-deoxy-D-ribulose 5-phosphate [RHEA:21540]
Step 4 of 5: indole-3-glycerol-phosphate synthase (EC 4.1.1.48). Genes: trpC (HGA10_27620, A0A846WFR3)
  1-(2-carboxyphenylamino)-1-deoxy-D-ribulose 5-phosphate + H(+) = (1S,2R)-1-C-(indol-3-yl)glycerol 3-phosphate + CO2 + H2O [RHEA:23476]
Step 5 of 5: tryptophan synthase (EC 4.2.1.20). Genes: trpB (HGA10_27625, A0A846WC37), trpA (HGA10_27630, A0A846WEN5)
  (1S,2R)-1-C-(indol-3-yl)glycerol 3-phosphate + L-serine = D-glyceraldehyde 3-phosphate + L-tryptophan + H2O [RHEA:10532]

Pathway: L-tryptophan biosynthesis (amino-acid biosynthesis) in Nocardia coubleae.
